L-methionine biosynthesis via salvage pathway in Smittium simulii

Class: Amino-acid biosynthesis. Proteins placed by automatic annotation (unreviewed entries).

Sub-pathway: L-methionine from S-methyl-5-thio-alpha-D-ribose 1-phosphate
Step 2 of 6: methylthioribulose 1-phosphate dehydratase (EC 4.2.1.109). Genes: MDE1 (BB561_004374, A0A2T9YGK3)
  5-(methylsulfanyl)-D-ribulose 1-phosphate = 5-methylsulfanyl-2,3-dioxopentyl phosphate + H2O [RHEA:15549]
Step 5 of 6: acireductone dioxygenase (Fe(2+)-requiring) (EC 1.13.11.54); acireductone dioxygenase (Ni(2+)-requiring) (EC 1.13.11.53). Genes: ADI1 (BB561_001336, A0A2T9YV30)
  1,2-dihydroxy-5-(methylsulfanyl)pent-1-en-3-one + O2 = 4-methylsulfanyl-2-oxobutanoate + formate + 2 H(+) [RHEA:24504]
  1,2-dihydroxy-5-(methylsulfanyl)pent-1-en-3-one + O2 = 3-(methylsulfanyl)propanoate + CO + formate + 2 H(+) [RHEA:14161]
